Organism: Halomonas urmiana. Proteins placed by automatic annotation (unreviewed entries).

Sub-pathway: CDP-diacylglycerol from sn-glycerol 3-phosphate
Step 1 of 3: glycerol-3-phosphate 1-O-acyltransferase (EC 2.3.1.15). Genes: plsB (FEI13_09840, A0A5R8MH14)
  sn-glycerol 3-phosphate + an acyl-CoA = a 1-acyl-sn-glycero-3-phosphate + CoA [RHEA:15325]
Step 3 of 3: phosphatidate cytidylyltransferase (EC 2.7.7.41). Genes: FEI13_10090 (A0A5R8MGE3)
  a 1,2-diacyl-sn-glycero-3-phosphate + CTP + H(+) = a CDP-1,2-diacyl-sn-glycerol + diphosphate [RHEA:16229]

Pathway: CDP-diacylglycerol biosynthesis (phospholipid metabolism) in Halomonas urmiana.
